A KEGG organism pathway
Organism: Dyella telluris (Prokaryotes > Bacteria > other Gammaproteobacteria > Dyella)
Derived from the reference map by orthology, which does not show that the pathway is active here.

## Reaction sequence 1 (genes listed for only part of it)
Step 1: GTP => Formamidopyrimidine nucleoside triphosphate. GTP + H2O <=> Formamidopyrimidine nucleoside triphosphate (R00428, EC 3.5.4.16). Catalysed by GTP cyclohydrolase IA: folE (H8F01_07820); GTP cyclohydrolase IB: H8F01_15965, H8F01_19885.
Step 2: Formamidopyrimidine nucleoside triphosphate => 2,5-Diaminopyrimidine nucleoside triphosphate. Formamidopyrimidine nucleoside triphosphate + H2O <=> 2,5-Diaminopyrimidine nucleoside triphosphate + Formate (R05046, EC 3.5.4.16). Catalysed by GTP cyclohydrolase IA: folE; GTP cyclohydrolase IB: H8F01_15965, H8F01_19885.
Step 3: 2,5-Diaminopyrimidine nucleoside triphosphate <=> 2,5-Diamino-6-(5'-triphosphoryl-3',4'-trihydroxy-2'-oxopentyl)-amino-4-oxopyrimidine (R05048, EC 3.5.4.16). Catalysed by GTP cyclohydrolase IA: folE; GTP cyclohydrolase IB: H8F01_15965, H8F01_19885.
Step 4: 2,5-Diamino-6-(5'-triphosphoryl-3',4'-trihydroxy-2'-oxopentyl)-amino-4-oxopyrimidine => 7,8-Dihydroneopterin 3'-triphosphate. 7,8-Dihydroneopterin 3'-triphosphate + H2O <=> 2,5-Diamino-6-(5'-triphosphoryl-3',4'-trihydroxy-2'-oxopentyl)-amino-4-oxopyrimidine (R04639, EC 3.5.4.16). Catalysed by GTP cyclohydrolase IA: folE; GTP cyclohydrolase IB: H8F01_15965, H8F01_19885.
Step 5: 7,8-Dihydroneopterin 3'-triphosphate => Dihydroneopterin phosphate. Reaction R04638. No gene is listed for this step.
Step 6: Dihydroneopterin phosphate => 7,8-Dihydroneopterin. Reaction R04621. No gene is listed for this step.
  Alternative to steps 5-6: 7,8-Dihydroneopterin 3'-triphosphate => 7,8-Dihydroneopterin. 7,8-Dihydroneopterin 3'-triphosphate + 3 H2O <=> 7,8-Dihydroneopterin + 3 Orthophosphate (R04620, EC 3.1.3.1). Catalysed by alkaline phosphatase: H8F01_08490.
Step 7: 7,8-Dihydroneopterin => 6-(Hydroxymethyl)-7,8-dihydropterin. 7,8-Dihydroneopterin <=> Glycolaldehyde + 6-(Hydroxymethyl)-7,8-dihydropterin (R03504, EC 4.1.2.25). Catalysed by 7,8-dihydroneopterin aldolase/epimerase/oxygenase: folB (H8F01_11945).
Step 8: 6-(Hydroxymethyl)-7,8-dihydropterin => 6-Hydroxymethyl-7,8-dihydropterin diphosphate. ATP + 6-(Hydroxymethyl)-7,8-dihydropterin <=> AMP + 6-Hydroxymethyl-7,8-dihydropterin diphosphate (R03503, EC 2.7.6.3). Catalysed by 2-amino-4-hydroxy-6-hydroxymethyldihydropteridine diphosphokinase: folK (H8F01_03885), folK (H8F01_11950).
Step 9: From the product of step 7: 6-(Hydroxymethyl)-7,8-dihydropterin => Dihydropteroate. 6-(Hydroxymethyl)-7,8-dihydropterin + 4-Aminobenzoate <=> Dihydropteroate + H2O (R03066, EC 2.5.1.15). Catalysed by dihydropteroate synthase: folP (H8F01_18510).
Step 10: From the product of step 8: 6-Hydroxymethyl-7,8-dihydropterin diphosphate => Dihydropteroate. 6-Hydroxymethyl-7,8-dihydropterin diphosphate + 4-Aminobenzoate <=> Diphosphate + Dihydropteroate (R03067, EC 2.5.1.15). Catalysed by dihydropteroate synthase: folP.
Step 11: Dihydropteroate => Dihydrofolate. ATP + Dihydropteroate + L-Glutamate <=> ADP + Orthophosphate + Dihydrofolate (R02237, EC 6.3.2.12, 6.3.2.17). Catalysed by dihydrofolate synthase / folylpolyglutamate synthase: folC (H8F01_01275).
Step 12: Dihydrofolate <=> Tetrahydrofolate. Tetrahydrofolate + NAD+ <=> Dihydrofolate + NADH + H+ (R00936, EC 1.5.1.3). Catalysed by dihydrofolate reductase: H8F01_00465, H8F01_14755. Alternatively: Tetrahydrofolate + NADP+ <=> Dihydrofolate + NADPH + H+ (R00939, EC 1.5.1.3). Catalysed by dihydrofolate reductase: H8F01_00465, H8F01_14755.

## Reaction sequence 2
Step 1: GTP => Formamidopyrimidine nucleoside triphosphate. Reaction R00428 (folE, H8F01_15965, H8F01_19885), as in step 1 of reaction sequence 1.
Step 2: Formamidopyrimidine nucleoside triphosphate => 2,5-Diaminopyrimidine nucleoside triphosphate. Reaction R05046 (folE, H8F01_15965, H8F01_19885), as in step 2 of reaction sequence 1.
Step 3: 2,5-Diaminopyrimidine nucleoside triphosphate => 2,5-Diamino-6-(5'-triphosphoryl-3',4'-trihydroxy-2'-oxopentyl)-amino-4-oxopyrimidine. Reaction R05048 (folE, H8F01_15965, H8F01_19885), as in step 3 of reaction sequence 1.
Step 4: 2,5-Diamino-6-(5'-triphosphoryl-3',4'-trihydroxy-2'-oxopentyl)-amino-4-oxopyrimidine => 7,8-Dihydroneopterin 3'-triphosphate. Reaction R04639 (folE, H8F01_15965, H8F01_19885), as in step 4 of reaction sequence 1.
Step 5: 7,8-Dihydroneopterin 3'-triphosphate => 6-Carboxy-5,6,7,8-tetrahydropterin. 7,8-Dihydroneopterin 3'-triphosphate + H2O <=> 6-Carboxy-5,6,7,8-tetrahydropterin + Acetaldehyde + Triphosphate (R09959, EC 4.1.2.50). Catalysed by 6-pyruvoyltetrahydropterin/6-carboxytetrahydropterin synthase: queD (H8F01_09300).
Step 6: 6-Carboxy-5,6,7,8-tetrahydropterin => 7-Carboxy-7-carbaguanine. 6-Carboxy-5,6,7,8-tetrahydropterin <=> 7-Carboxy-7-carbaguanine + Ammonia (R10002, EC 4.3.99.3). Catalysed by 7-carboxy-7-deazaguanine synthase: queE (H8F01_13785).
Step 7: 7-Carboxy-7-carbaguanine => 7-Cyano-7-carbaguanine. 2 ATP + Ammonia + 7-Carboxy-7-carbaguanine <=> 2 AMP + 2 Diphosphate + 7-Cyano-7-carbaguanine (R09978, EC 6.3.4.20). Catalysed by 7-cyano-7-deazaguanine synthase: queC (H8F01_13790).
Step 8: 7-Cyano-7-carbaguanine => 7-Aminomethyl-7-carbaguanine. 7-Aminomethyl-7-carbaguanine + 2 NADP+ <=> 7-Cyano-7-carbaguanine + 2 NADPH + 2 H+ (R07605, EC 1.7.1.13). Catalysed by 7-cyano-7-deazaguanine reductase: queF (H8F01_08390).

## Further reactions
  GTP => 2,5-Diamino-6-(5-phospho-D-ribosylamino)pyrimidin-4(3H)-one. GTP + 4 H2O <=> Formate + 2,5-Diamino-6-(5-phospho-D-ribosylamino)pyrimidin-4(3H)-one + 2 Orthophosphate (R00425, EC 3.5.4.25). Catalysed by 3,4-dihydroxy 2-butanone 4-phosphate synthase / GTP cyclohydrolase II: ribB (H8F01_05795).
  7,8-Dihydroneopterin 3'-triphosphate => 6-Pyruvoyltetrahydropterin. 7,8-Dihydroneopterin 3'-triphosphate <=> 6-Pyruvoyltetrahydropterin + Triphosphate (R04286, EC 4.2.3.12). Catalysed by 6-pyruvoyltetrahydropterin/6-carboxytetrahydropterin synthase: queD.
  GTP => (8S)-3',8-Cyclo-7,8-dihydroguanosine 5'-triphosphate. GTP + S-Adenosyl-L-methionine + Reduced acceptor <=> (8S)-3',8-Cyclo-7,8-dihydroguanosine 5'-triphosphate + 5'-Deoxyadenosine + L-Methionine + Acceptor (R09394, EC 4.1.99.22). Catalysed by GTP 3',8-cyclase: moaA (H8F01_01975).
  (8S)-3',8-Cyclo-7,8-dihydroguanosine 5'-triphosphate => Precursor Z. (8S)-3',8-Cyclo-7,8-dihydroguanosine 5'-triphosphate + H2O <=> Precursor Z + Diphosphate (R11372, EC 4.6.1.17). Catalysed by cyclic pyranopterin monophosphate synthase: H8F01_01965, moaC (H8F01_01970).
  Adenylated molybdopterin => Molybdoenzyme molybdenum cofactor. Adenylated molybdopterin + Molybdate <=> Molybdoenzyme molybdenum cofactor + AMP + H2O (R09735, EC 2.10.1.1). Catalysed by molybdopterin molybdotransferase: H8F01_01980, H8F01_02005.
  7,8-Dihydroneopterin => 7,8-Dihydroxanthopterin. 7,8-Dihydroneopterin + Oxygen <=> 7,8-Dihydroxanthopterin + Formate + Glycolaldehyde (R11037, EC 1.13.11.81). Catalysed by 7,8-dihydroneopterin aldolase/epimerase/oxygenase: folB.
  7,8-Dihydroneopterin <=> 7,8-Dihydromonapterin (R11073, EC 5.1.99.8). Catalysed by 7,8-dihydroneopterin aldolase/epimerase/oxygenase: folB.
  Dihydrofolate <=> Folate. Dihydrofolate + NAD+ <=> Folate + NADH + H+ (R02235, EC 1.5.1.3). Catalysed by dihydrofolate reductase: H8F01_00465, H8F01_14755.
  Folate => Tetrahydrofolate. Tetrahydrofolate + 2 NAD+ <=> Folate + 2 NADH + 2 H+ (R00937, EC 1.5.1.3). Catalysed by dihydrofolate reductase: H8F01_00465, H8F01_14755.
  Tetrahydrofolate <=> THF-L-glutamate. ATP + Tetrahydrofolate + L-Glutamate <=> ADP + Orthophosphate + THF-L-glutamate (R00942, EC 6.3.2.17). Catalysed by dihydrofolate synthase / folylpolyglutamate synthase: folC.
  Folate => Tetrahydrofolate. Tetrahydrofolate + 2 NADP+ <=> Folate + 2 NADPH + 2 H+ (R00940, EC 1.5.1.3). Catalysed by dihydrofolate reductase: H8F01_00465, H8F01_14755.
  Dihydrofolate <=> Folate. Dihydrofolate + NADP+ <=> Folate + NADPH + H+ (R02236, EC 1.5.1.3). Catalysed by dihydrofolate reductase: H8F01_00465, H8F01_14755.
  Tetrahydrobiopterin => 4a-Hydroxytetrahydrobiopterin. L-Phenylalanine + Tetrahydrobiopterin + Oxygen <=> L-Tyrosine + 4a-Hydroxytetrahydrobiopterin (R07211, EC 1.14.16.1). Catalysed by phenylalanine-4-hydroxylase: H8F01_10165.
  4a-Hydroxytetrahydrobiopterin => Dihydrobiopterin. 4a-Hydroxytetrahydrobiopterin <=> Dihydrobiopterin + H2O (R04734, EC 4.2.1.96). Catalysed by 4a-hydroxytetrahydrobiopterin dehydratase: H8F01_18270.
  7,8-Dihydrobiopterin => Tetrahydrobiopterin. Tetrahydrobiopterin + NADP+ <=> 7,8-Dihydrobiopterin + NADPH + H+ (R11765, EC 1.5.1.3, 1.5.1.33). Catalysed by dihydrofolate reductase: H8F01_00465, H8F01_14755; pteridine reductase: H8F01_11960.
  Molybdoenzyme molybdenum cofactor => Cytidylyl molybdenum cofactor. Molybdoenzyme molybdenum cofactor + CTP <=> Cytidylyl molybdenum cofactor + Diphosphate (R11582, EC 2.7.7.76). Catalysed by molybdenum cofactor cytidylyltransferase: H8F01_19585.
  4-Amino-4-deoxychorismate => 4-Aminobenzoate. 4-Amino-4-deoxychorismate <=> 4-Aminobenzoate + Pyruvate (R05553, EC 4.1.3.38). Catalysed by 4-amino-4-deoxychorismate lyase: pabC (H8F01_17535).
  Biopterin => Tetrahydrobiopterin. Tetrahydrobiopterin + 2 NADP+ <=> Biopterin + 2 NADPH + 2 H+ (R01812, EC 1.5.1.33). Catalysed by pteridine reductase: H8F01_11960.
  Biopterin => 7,8-Dihydrobiopterin. 7,8-Dihydrobiopterin + NADP+ <=> Biopterin + NADPH + H+ (R12644, EC 1.5.1.33). Catalysed by pteridine reductase: H8F01_11960.
  Chorismate => 4-Amino-4-deoxychorismate. Chorismate + 2 L-Glutamine + H2O <=> 4-Amino-4-deoxychorismate + 2 L-Glutamate + Ammonia (R12939, EC 2.6.1.123). Catalysed by 4-amino-4-deoxychorismate synthase (2-amino-4-deoxychorismate-forming) component I: H8F01_17530.
  THF-polyglutamate <=> THF-polyglutamate. ATP + THF-polyglutamate(n) + L-Glutamate <=> ADP + Orthophosphate + THF-polyglutamate(n+1) (R04241, EC 6.3.2.17). Catalysed by dihydrofolate synthase / folylpolyglutamate synthase: folC.

Name of this pathway: Folate biosynthesis - Dyella telluris
KEGG pathway dtl00790
Class: Metabolism > Metabolism of cofactors and vitamins

## Modules complete in this genome
  Tetrahydrofolate biosynthesis, GTP => THF (M00126)
  PreQ1 biosynthesis, GTP => 7-Aminomethyl-7-deazaguanine (M00988)
